Organism: Polaribacter vadi. Proteins placed by automatic annotation (unreviewed entries).

Other members. Genes: LPB3_02850 (A0A1B8U249)

Pathway: L-phenylalanine degradation (amino-acid degradation) in Polaribacter vadi.
